# Biosynthesis of various plant secondary metabolites - Streptomyces bungoensis E-12
KEGG pathway sbun00999
Organism: Streptomyces bungoensis E-12
Projected from a reference pathway through KEGG orthologs, so not all of it need apply to this organism.
Only part of this genome's gene assignments is listed here.
Class: Metabolism > Biosynthesis of other secondary metabolites

[Reactions]
* L-Methionine => S-Adenosyl-L-methionine. Orthophosphate + Diphosphate + S-Adenosyl-L-methionine <=> ATP + L-Methionine + H2O (R00177, EC 2.5.1.6). Catalysed by S-adenosylmethionine synthetase: metK (ACETH9_12510).
